AT5G04760 targets
Arabidopsis thaliana, PlantRegMap

Targets from ChIP-seq or literature (990):
AT2G44280, AT3G58540, AT5G43910, AT5G25990, ARC5, IAA6, RUS2, UNE1, AT5G27550, CYP705A22, AT1G73380, AT2G32640, PIMT1, AT4G01570, AT4G22285, AT2G18210, ALIS1, scpl10, AT1G12000, SDG4, TIC40, EMP1, AT5G49170, RGTB2, AT3G45710,
AT3G61870, AT1G08350, AT2G47090, AT5G07340, AT4G17245, PHIP1, AT2G34186, PDE340, AT3G05130, TED3, AT2G43220, AT4G39380, AT1G18910, AT5G18940, TMM, AO1, AGP22, TAF14, AT4G09500, AT3G61198, AT3G57350, MLP28, FRO1, ASP4, AT1G61450,
AT3G58610, AT2G42310, GA3OX1, IGPD, AT5G54050, ARP2, RLP29, CYSD2, GATL2, AT3G61100, AT3G01160, VPS20.2, AT5G01420, AT3G22670, SWI3A, ATPD, AT5G43403, AT2G16980, AT5G26010, AT1G09800, AT1G33500, AT2G17670, AT2G36940, IAMT1, AT2G21210,
CPSF73-I, AT1G07830, AT1G31440, FtsHi1, AT5G42770, AT4G33945, POK2, AT2G37700, AT2G19650, TIM23-1, GEX2, ST4C, AT3G20930, AT2G38830, AT5G66520, PUT1, AT4G36390, TERT, CYP76G1, SQP2, HMGB6, EMB3012, MBD11, AT5G46915, AT5G05370,
AT4G00520, AT1G29025, AT4G00270, RUP2, AT3G47210, AT1G23149, AT4G36470, TCP-1, AT3G59190, AT1G11670, AT3G49410, AT1G72500, AT1G67105, SWN, HSP17.4, AT1G17310, AT5G44910, UCH1, AT1G80700, AT1G76020, AT2G37600, AT5G22840, AT3G04780, AT4G25719, SDRB,
AT4G39130, OTP86, AT5G60610, AT5G08460, AT3G54120, AT4G12050, AT4G39795, AT5G15820, AT2G11890, UBQ8, CYCB3;1, AT5G18700, AT5G14900, AT1G27385, AT1G66510, AT5G64160, CER7, AT5G53880, AT1G72690, AT4G36600, Tic22-III, AT5G52410, STL2P, AT1G13550, AT5G33300,
SMU2, ATLIG4, AT5G63830, AT4G24380, AT1G62914, AT4G03000, AT5G60150, AT1G33480, BETA-OHASE 2, AT3G46170, AT3G02270, AT1G69050, AT1G31790, CDC25, DEG14, AT3G10880, PTL, AT5G41640, AT3G03560, AT1G18320, AT1G16100, AT2G45030, AT3G22570, AT5G43100, EMB2753,
AT5G45440, EDA41, FIB4, CNGC12, AT5G18950, ZFP4, AT5G36925, NdhU, AT1G07860, EMB2296, AT4G02120, ERF73, NBS1, AT5G42330, AT2G04080, MYB305, Hop3, AT1G05835, ZF3, AT5G38890, AT4G03380, NF-YB11, iqd8, AT5G02860, RLP46,
AT4G12530, SDP1-LIKE, AT2G37240, AT1G29840, AT1G56085, AT4G14310, AT4G19985, AT1G29250, AT3G07150, AT1G48430, AT2G21500, AT5G07090, EDE1, AT3G18210, AT1G23150, CIPK18, DOGT1, AT1G27900, AT3G17580, AT1G19373, AT5G10390, LHB1B1, EMB2795, AT1G27480, AT5G51190,
AT5G02830, AT2G29710, ATG18C, LTI78, RIP3, AT1G35350, AT5G63060, AT3G49310, AT5G20180, AT3G49630, AT4G15240, AT2G46300, AT2G36810, HCT, AT3G56120, AT3G58600, AT5G16870, AT5G22730, ADH1, AT1G69680, AT3G20240, SUMO1, MIPS2, AT1G71350, AT3G52960,
AT3G23740, CCC1, GulLO2, AT3G06600, AT3G01930, AT1G03940, EMB2083, AT5G56310, AT5G59400, ABCB14, AT1G76570, AT3G17030, AT3G08840, AT5G06740, BRS1, AT1G69710, AT1G49010, AT3G59130, TRM6, AT4G19140, CAB2, AT1G56165, AT4G09520, AT4G02465, AT5G05890,
AT3G58660, UGT73C7, AT1G09421, AT5G54970, AT1G79190, AT4G03100, AT5G05435, UKL5, AT1G60160, AT1G76630, AT2G24650, AT2G20410, AT3G01820, AT4G32272, PHT4;2, AT2G45695, NAKR3, AT1G70150, AT3G16650, AT3G11350, AT3G53440, CUL3B, MPPBETA, MAP1C, AT5G45275,
AT4G01870, AT5G14011, PCR2, AT1G05790, AT2G03780, ST4B, AT1G78820, WIN1, PDX1.2, GER3, MLP43, AT3G03570, MTO2, AT2G21830, VIM2, AT3G56870, AT1G09995, AT5G52950, MYB37, AT5G12150, AT3G57420, AT2G03550, AT5G63380, CRK29, AT5G06410,
AT2G22100, CGL1, FRS12, AT1G15250, AT3G60660, AT2G20920, AT3G27809, AT5G20120, AT1G73940, NFXL2, AT1G31620, AT3G09730, GAPCP-2, AT5G11340, AT1G32780, AT1G24145, AT2G34355, AT2G38160, AT5G42765, ICK5, GSTU18, KINESIN-12B, AT5G08450, AT2G42980, ATSAC1B,
AT3G15180, AT3G61300, HAT22, AT2G30740, LWD2, IMPA-6, AT4G38640, AT2G23300, AT2G24860, AT1G34420, AT1G33475, RIE1, SSL3, AT1G49220, AT3G12880, KIWI, RDR2, ATERDJ2B, AT4G22753, GRP5, AT1G77550, AT4G35987, AT2G40070, PLMT, KAC1,
AT2G39260, AT1G14230, AT1G06380, RPL3P, DMC1, AT5G11330, MT1B, AT1G25375, AT3G04040, AT4G02200, KEA1, AT2G37050, AT5G58090, ATOZI1, 3xHMG-box2, AT3G12870, LIF2, PCS1, ASG4, AT1G44830, AT1G18310, AT5G16950, AT1G01760, AT3G03456, SDG40,
SDH1-1, AT1G80750, PEN3, AT5G08415, TOP3A, KCS14, AT5G24760, AT3G58470, ICU2, AT5G50361, AT4G36105, RPS11-BETA, AT4G24370, AT5G48657, CYP707A1, AT1G78990, AT1G19650, AT4G10800, AT5G23840, HDG3, AT1G29420, IMP4, CCR1, AT4G01740, LEA18,
PLIM2b, INO80, AT5G41270, AT1G07470, PDCB5, AT5G49152, AT4G32680, AT1G26235, AT4G28360, PSAE-1, MPS1, AT1G19140, AT2G19940, AT3G61240, LSU2, ACBP1, AT5G66290, AT4G35985, AT1G67930, HERK1, AT5G56990, AT3G14160, AT4G00980, AT4G31210, AT3G14860,
RRTF1, AT3G46490, AT4G36130, AT3G09720, CHR40, MEF8S, AT5G58410, MLO3, SPHK2, AT2G17140, AT5G16250, AT4G29520, AT3G45030, IMPA-9, GRF12, PDE345, OPCL1, AT2G24735, AT1G06550, AT4G01735, NDPK2, RLP21, AT4G27270, AT3G13820, AT4G18440,
AT2G39280, AT4G20860, AT4G29100, ATHXK4, HEB2, AT3G44630, AT3G04230, AT5G11620, AT3G63270, AT1G45010, ATHSP22.0, AT1G78020, CKS2, AT3G19470, AT1G72850, CYP81D11, AT1G05970, AT1G30090, AT1G06560, CCS52A2, AT1G28760, AT5G19440, PMZ, AT1G03340, EC1.5,
AT1G04425, LINC4, DUF6, AT5G61490, AT5G53270, AT1G52600, FRU, AT1G30660, AT2G25735, AT2G35640, AT4G26255, AT2G14860, AT4G33620, AT1G05910, AT5G20100, AT4G31260, AT1G27000, AT1G20515, WRKY19, ALIS5, VTC4, AT3G20395, AT1G30680, TGH, PBCP,
PGLP2, GA20OX5, AT2G38450, AT3G21781, MSRB9, AT5G05200, AT3G63360, PK3, AT2G35040, ERO2, EXL5, AT2G20835, AT2G43420, AT1G35625, HOS3-1, CYP97A3, AT3G55580, AT5G44390, MCM3, ERO1, AT2G40650, AT3G24670, AT3G53650, AT5G10820, AT5G48470,
AT3G43610, SSE1, PDIL1-3, AT5G28040, AT1G29179, AT3G08630, SAR3, DIC2, ORC1B, AT3G23300, AT2G17030, AT2G41380, ELF5A-3, AT1G69290, TRM9, ATDUF1, AT5G16860, AT5G10310, F8H, PTAC17, AT1G01225, AT4G26230, ELO1, AT2G33400, AT2G46290,
AT3G51325, RRP4, DJ1A, AT3G62470, AT4G39550, BSM, AT5G60290, AT3G22415, TTL, ANT1, AT5G15500, DREB2C, AT3G09500, MORF4, AT1G71530, At1g78690p, AT4G35410, AT3G24150, CYP86A4, AT1G06420, AT4G27350, AT5G08565, AT1G71110, AT4G17760, GLB3,
AT3G55690, BPC5, AT1G35180, AT3G23450, BCCP2, CHR1, LTI65, AT1G35220, IAA20, RDR6, AT3G09430, IDH-III, AT2G37370, AT2G20142, AT2G47830, AT5G64730, AT3G51280, AT1G04910, RAD5, AT1G66780, AT3G51171, AT1G70600, AT2G30460, AT3G51320, CR4,
EMB2761, SBP3, PGR5, AT4G24340, PLP8, AT3G26470, CYP705A9, CPA, FUM2, AT4G30470, BIL4, AT4G00920, AT5G61220, AT5G66005, AT3G55780, AT1G21070, AT1G78910, AT2G45860, XTH17, AT2G41150, AT3G14170, ASE1, RSW3, AT1G14060, CLASP,
TH1, AT3G57570, AT3G05180, AT3G52302, AT5G12320, AT5G02870, AT2G17970, HSD5, AT1G77400, PAD1, AAC2, WRKY45, AT1G67680, AT2G01810, CYP86A2, CTF2B, AT5G45720, AT3G57720, AT1G26500, ADAP, AT2G30150, AT5G60142, AT1G60640, AT5G55220, AT5G48760,
MIR847, AT3G03060, AT4G39580, GPX3, EER4, AT1G19930, scpl20, RR14, AT5G05510, AT5G19870, AT2G43240, AT3G07000, AT3G16780, AT1G01150, AT1G54010, AT5G56220, AT5G62820, AT1G56345, AT3G01740, AT3G03130, WOX12, AT3G63290, AT5G22440, AT5G64170, AT2G45870,
AT2G32200, PID2, AT4G04790, EMB1290, AT3G02080, AT3G27865, AT1G18415, AT4G31100, AT2G36500, DDB1B, CLC2, AT3G16530, CYP89A2, AT3G50280, GDU5, TIM8, AIG2L, AT3G44120, AT5G01030, UGT73B5, AT1G72940, ABP1, GRXC1, AT1G68875, CRK26,
AT1G20816, AT2G44510, PUB18, PBG1, AT1G72270, AT5G44320, ASY3, AT3G62550, AT1G11785, AT5G48040, PROPEP2, AT3G18420, AOAT2, AT3G05550, AT3G62240, SYP42, AT2G36160, EMB1873, AT3G46810, GIK, AT3G07590, AT2G27660, AT1G53790, AT1G73530, HPR3,
AT3G46280, PSBP-2, VAD1, AT1G54200, TRE1, AT4G17470, LON3, LEA, GRX480, JAZ11, HMGA, MSI2, AT4G14730, AT1G33680, AT1G15320, AT4G31650, NOXY2, AT4G31330, YUC2, COP13, AT1G71070, SYP123, AT5G08110, LHCB2.2, AT1G50380,
AT5G46920, PDF1A, CDF1, CYP89A6, KCS12, ATOEP16-2, CSLD5, AT1G77230, SIB1, AT3G51650, ABCB26, WEE1, AT1G27890, LINC3, PGP1, AT5G41650, AT1G80865, AT2G19350, AT5G22608, AT4G38820, AT5G66558, AT5G10745, AT5G53740, AT1G69520, AT5G38550,
AT2G41090, AT2G36200, AT2G34620, AT1G78450, AT4G31200, AT4G01760, AT3G54750, IAA30, AT1G14315, AT3G04903, ENODL8, AT1G29465, RIN1, UGP3, AT1G27020, CXE5, AT3G27884, AT3G02320, RPT2b, EMB2765, AT5G55370, GUN5, ATXR6, ABCG15, APG5,
AT1G75140, AT5G40348, AT4G30650, AT3G28200, AT1G28570, AT5G18710, AT3G18320, AT5G41300, TPR5, CYP79B2, AT4G10490, PUB8, GRF7, AT3G02420, AT1G55980, TROL, AT5G38340, AT2G42450, AT2G19740, AT5G57760, NHX6, AT3G52670, VPS45, AT3G17640, AT2G32320,
GDCH, ARK2, AT5G56800, BZIP49, AT5G63440, AT1G07400, AT3G58180, FIB1, AT2G38640, NFD2, AT3G45410, AT3G60897, PHS1, AT2G42720, AT1G53360, AT3G59120, PAE1, MSRA5, AT2G22122, MIR825, AT3G57760, LHY, RECQ4B, AT3G01380, AT1G04590,
AT1G45015, AT4G30660, LBD29, EGY3, AT1G22403, AT5G04000, AT4G12005, UBC14, HTB2, AT4G10270, AT5G52930, AT1G28530, AT3G18860, AT1G77570, AT4G18490, AT3G50190, AT3G45840, AT2G13550, AT3G19400, AT1G33350, AT1G29460, AT4G35980, AT1G68110, AT5G03970, AT3G06980,
AT3G60050, AT1G77200, AT5G16350, ERA1, AT1G03400, AT4G37710, AT3G45090, AT4G31150, RDR1, AT2G22270, AGP26, AT1G73570, AT3G52220, AT4G23930, AT3G30345, CYP705A13, AT3G46700, EDR1, UMAMIT4, GFA2, AT1G31935, UCH3, AT3G08610, AT3G01450, AT4G33840,
LSF1, AT5G35732, AT5G24640, AT4G16470, AT3G02530, AT2G30945, PUB14, AT2G16660, AT4G24820, AT5G18920, AT2G01440, AT1G31040, U3D, SOT7, AT5G22270, emb1688, CYCA1;1, MCM8, AT5G39800, CYP71B3, CCT1, UAP56b, AT3G58020, AT4G39600, AT5G25265,
AT5G38640, AT4G26770, p24beta2, HMT3, AT1G27420, AT1G03022, DRT102, DPB2, AT5G52380, AT1G72250, AT1G02074, QUL1, SYP41, SQN, AT1G67820, AT3G43520, AT5G04500, AT2G38823, EXPA13, AT5G20400, WRKY33, PBD1, AT1G29530, AT3G52110, AT2G44290,
AT2G19910, AT1G07050, AT4G39230, AT5G46840, ATBCAT-5, ACDO1, AT5G04480, AT4G21310, AT2G35050, AT4G17180, AT1G60970, AT1G63740, AOP1, AT5G36920, AT2G02750
